Butanoate metabolism in Copranaerobaculum intestinale
Subsystem of 2692629.3 (emmamglass/ProbioticsAndWomensHealth), a genome-scale metabolic model of Copranaerobaculum intestinale. It holds 8 reactions and 5 genes.
The model file names no subsystems; reactions are grouped by the subsystem or pathway that their identifiers have in BiGG, VMH, KEGG or MetaCyc, so a group may be only a fragment of its pathway.
Identifiers like eel:EUBELI_00707 are KEGG genes, often of other species, which seem to stand in for this genome's matching genes.

reaction | equation | compartment | EC | gene rule | PMID
(S,S)-Butane-2,3-diol:NAD+ oxidoreductase | (S,S)-2,3-Butanediol + NAD <=> NADH + H+ + ACTN | cytosol | 1.1.1.76 | eel:EUBELI_00707 | -
Acetoin:NAD+ oxidoreductase | ACTN + NAD <=> DTYL + NADH + H+ | cytosol | 1.1.1.-, 1.1.1.304, 1.1.1.5 | eel:EUBELI_00707 | -
(R)-Acetoin:NAD+ oxidoreductase | (-)-acetoin + NAD <=> NADH + H+ + DTYL | cytosol | 1.1.1.303 | eel:EUBELI_00707 | -
(R,R)-Butane-2,3-diol:NAD+ oxidoreductase | BDOH + NAD <=> NADH + H+ + ACTN | cytosol | 1.1.1.4 | eel:EUBELI_00707 | -
Butanoyl-Coa:Phosphate Butanoyltransferase | Phosphate + Butyryl-CoA <=> Butanoylphosphate + CoA | cytosol | 2.3.1.19 | cni:Calni_0776 | -
RXN-8889 | 4-Hydroxybutanoate + Acetyl-CoA <=> 4-Hydroxybutyryl-CoA + Acetate | cytosol | 2.8.3.- | arf:AR1Y2_2846 | -
rxn02527 | Butanal + NADH + H+ <=> n-Butanol + NAD | cytosol | 1.1.1.- | cbl:CLK_0850 or psub:Pelsub_P2959 | -
ENZRXN-201-RXN | NADPH + H+ + Butanal <=> NADP + n-Butanol | cytosol | 1.1.1.- | cbl:CLK_0850 or psub:Pelsub_P2959 | -